Peptidyl-diphthamide biosynthesis in Aspergillus cristatus

Class: Protein modification. Proteins placed by automatic annotation (unreviewed entries).

Member: 2-(3-amino-3-carboxypropyl)histidine synthase (EC 2.5.1.108). Genes: SI65_08530 (A0A1E3B6R1)
  L-histidyl-[translation elongation factor 2] + S-adenosyl-L-methionine = 2-[(3S)-amino-3-carboxypropyl]-L-histidyl-[translation elongation factor 2] + S-methyl-5'-thioadenosine + H(+) [RHEA:36783]
Member: diphthine methyl ester synthase (EC 2.1.1.314). Genes: SI65_05262 (A0A1E3BCE5)
  2-[(3S)-amino-3-carboxypropyl]-L-histidyl-[translation elongation factor 2] + 4 S-adenosyl-L-methionine = diphthine methyl ester-[translation elongation factor 2] + 4 S-adenosyl-L-homocysteine + 3 H(+) [RHEA:42652]
Member. Genes: SI65_00799 (A0A1E3BQI3)
  2 [3Fe-4S](0)-[protein] + 2 Fe(2+)-[Dph3] + NADH = 2 [4Fe-4S](1+)-[protein] + 2 [Dph3] + NAD(+) + H(+) [RHEA:71239]
  [3Fe-4S](1+)-[protein] + Fe(2+)-[Dph3] = [3Fe-4S](0)-[protein] + Fe(3+)-[Dph3] [RHEA:71235]
Other members. Genes: SI65_00642 (A0A1E3BQ00), SI65_01283 (A0A1E3BRV1)
